EMBL GEMs Alcanivorax dieselolei B5: Riboflavin metabolism
Organism: Alcanivorax dieselolei B5
3 reactions and 3 genes.
The model file names no subsystems; reactions are grouped by the subsystem or pathway that their identifiers have in BiGG, VMH, KEGG or MetaCyc, so a group may be only a fragment of its pathway.

reaction | equation | compartment | EC | gene rule | PMID
ACP1 FMN | FMN + H2O => Phosphate + Riboflavin | cytosol | 3.1.3.2 | WP_014994008.1 | -
GTP cyclohydrolase II | GTP + 3 H2O => Formate + 2 H+ + Diphosphate + 2 5 Diamino 6 hydroxy 4 5 phosphoribosylamino pyrimidine | cytosol | - | WP_014993226.1 | -
Diaminohydroxyphosphoribosylaminopyrimidine deaminase | H+ + H2O + 2 5 Diamino 6 hydroxy 4 5 phosphoribosylamino pyrimidine => 5-Amino-6-(5'-phosphoribosylamino)uracil + Ammonium | cytosol | - | WP_014993183.1 | -